AMP biosynthesis via de novo pathway in Shinella zoogloeoides

Class: Purine metabolism. Proteins placed by automatic annotation (unreviewed entries).

Sub-pathway: AMP from IMP
Step 1 of 2: adenylosuccinate synthase (EC 6.3.4.4). Genes: purA (GR156_06400, A0A6N8TBW1)
  IMP + L-aspartate + GTP = N(6)-(1,2-dicarboxyethyl)-AMP + GDP + phosphate + 2 H(+) [RHEA:15753]
Step 2 of 2: adenylosuccinate lyase (EC 4.3.2.2). Genes: GR156_01205 (A0A6N8T9R5)
  N(6)-(1,2-dicarboxyethyl)-AMP = fumarate + AMP [RHEA:16853]
  (2S)-2-[5-amino-1-(5-phospho-beta-D-ribosyl)imidazole-4-carboxamido]succinate = 5-amino-1-(5-phospho-beta-D-ribosyl)imidazole-4-carboxamide + fumarate [RHEA:23920]
